Organism: Sphingomonas aracearum. Proteins placed by automatic annotation (unreviewed entries).

Other members. Genes: DVW87_16885 (A0A369VQL3)

Pathway: methylamine degradation (one-carbon metabolism) in Sphingomonas aracearum.
